MapMan bin: Multi-process regulation > phosphatidylinositol and inositol phosphate system > degradation > myo-inositol-1-phosphate phosphatase
Species: Avicennia marina
Database: MapMan bin assignment (PLAZA 5.0)
Identifier: 27.5.2.1
Parent bin: Multi-process regulation > phosphatidylinositol and inositol phosphate system > degradation

Genes assigned to this bin (3):
- MSTRG.14608
- MSTRG.14607
- MSTRG.16030
